# Valine, leucine and isoleucine biosynthesis - Streptococcus lactarius
KEGG pathway slat00290
Organism: Streptococcus lactarius (Prokaryotes > Bacteria > Bacilli > Streptococcus)
The steps and any description are KEGG's general ones. This genome's genes are matched to them by orthology.
Class: Metabolism > Amino acid metabolism

[Valine/isoleucine biosynthesis, pyruvate => valine / 2-oxobutanoate => isoleucine (module M00019, complete in this genome)]
(1) Pyruvate => (S)-2-Acetolactate. (S)-2-Acetolactate + CO2 <=> 2 Pyruvate (R00226, EC 2.2.1.6). Catalysed by acetolactate synthase I/II/III large subunit: J4854_02140; acetolactate synthase I/III small subunit: ilvN (J4854_02145).
(2) (S)-2-Acetolactate <=> 3-Hydroxy-3-methyl-2-oxobutanoic acid (R05071, EC 1.1.1.86). Catalysed by ketol-acid reductoisomerase: ilvC (J4854_02150).
(3) 3-Hydroxy-3-methyl-2-oxobutanoic acid <=> (R)-2,3-Dihydroxy-3-methylbutanoate. (R)-2,3-Dihydroxy-3-methylbutanoate + NADP+ <=> 3-Hydroxy-3-methyl-2-oxobutanoic acid + NADPH + H+ (R04440, EC 1.1.1.86). Catalysed by ketol-acid reductoisomerase: ilvC.
  Alternative to steps 2-3: (S)-2-Acetolactate => (R)-2,3-Dihydroxy-3-methylbutanoate. (R)-2,3-Dihydroxy-3-methylbutanoate + NADP+ <=> (S)-2-Acetolactate + NADPH + H+ (R04439, EC 1.1.1.86). Catalysed by ketol-acid reductoisomerase: ilvC.
(4) (R)-2,3-Dihydroxy-3-methylbutanoate => 3-Methyl-2-oxobutanoic acid. (R)-2,3-Dihydroxy-3-methylbutanoate <=> 3-Methyl-2-oxobutanoic acid + H2O (R04441, EC 4.2.1.9). Catalysed by dihydroxy-acid dehydratase: ilvD (J4854_00700), ilvD (J4854_05750).
(5) 3-Methyl-2-oxobutanoic acid => L-Valine. L-Valine + 2-Oxoglutarate <=> 3-Methyl-2-oxobutanoic acid + L-Glutamate (R01214, EC 2.6.1.42). Catalysed by branched-chain amino acid aminotransferase: J4854_05510.
(6) New starting compound: 2-Oxobutanoate => (S)-2-Aceto-2-hydroxybutanoate. Pyruvate + 2-Oxobutanoate <=> (S)-2-Aceto-2-hydroxybutanoate + CO2 (R08648, EC 2.2.1.6). Catalysed by acetolactate synthase I/II/III large subunit: J4854_02140; acetolactate synthase I/III small subunit: ilvN.
(7) (S)-2-Aceto-2-hydroxybutanoate <=> (R)-3-Hydroxy-3-methyl-2-oxopentanoate (R05069, EC 1.1.1.86). Catalysed by ketol-acid reductoisomerase: ilvC.
(8) (R)-3-Hydroxy-3-methyl-2-oxopentanoate <=> (R)-2,3-Dihydroxy-3-methylpentanoate. (R)-2,3-Dihydroxy-3-methylpentanoate + NADP+ <=> (R)-3-Hydroxy-3-methyl-2-oxopentanoate + NADPH + H+ (R05068, EC 1.1.1.86). Catalysed by ketol-acid reductoisomerase: ilvC.
(9) (R)-2,3-Dihydroxy-3-methylpentanoate => (S)-3-Methyl-2-oxopentanoic acid. (R)-2,3-Dihydroxy-3-methylpentanoate <=> (S)-3-Methyl-2-oxopentanoic acid + H2O (R05070, EC 4.2.1.9). Catalysed by dihydroxy-acid dehydratase: ilvD.
(10) (S)-3-Methyl-2-oxopentanoic acid => L-Isoleucine. L-Isoleucine + 2-Oxoglutarate <=> (S)-3-Methyl-2-oxopentanoic acid + L-Glutamate (R02199, EC 2.6.1.42). Catalysed by branched-chain amino acid aminotransferase: J4854_05510.

[Leucine biosynthesis, 2-oxoisovalerate => 2-oxoisocaproate (module M00432, complete in this genome)]
(1) 3-Methyl-2-oxobutanoic acid + Acetyl-CoA => alpha-Isopropylmalate. alpha-Isopropylmalate + CoA <=> Acetyl-CoA + 3-Methyl-2-oxobutanoic acid + H2O (R01213, EC 2.3.3.13). Catalysed by 2-isopropylmalate synthase: J4854_05455.
(2) alpha-Isopropylmalate <=> (2R,3S)-3-Isopropylmalate. alpha-Isopropylmalate <=> 2-Isopropylmaleate + H2O (R03968, EC 4.2.1.33). Catalysed by 3-isopropylmalate/(R)-2-methylmalate dehydratase large subunit: leuC (J4854_05470); 3-isopropylmalate/(R)-2-methylmalate dehydratase small subunit: leuD (J4854_05475). Then: (2R,3S)-3-Isopropylmalate <=> 2-Isopropylmaleate + H2O (R04001, EC 4.2.1.33). Catalysed by 3-isopropylmalate/(R)-2-methylmalate dehydratase large subunit: leuC; 3-isopropylmalate/(R)-2-methylmalate dehydratase small subunit: leuD.
(3) (2R,3S)-3-Isopropylmalate => 4-Methyl-2-oxopentanoate. (2R,3S)-3-Isopropylmalate + NAD+ <=> (2S)-2-Isopropyl-3-oxosuccinate + NADH + H+ (R04426, EC 1.1.1.85). Catalysed by 3-isopropylmalate dehydrogenase: leuB (J4854_05460). Then: 4-Methyl-2-oxopentanoate + CO2 <=> (2S)-2-Isopropyl-3-oxosuccinate (R01652). Non-enzymatic.

[Isoleucine biosynthesis, pyruvate => 2-oxobutanoate (module M00535, partly present)]
(1) Pyruvate => (R)-2-Methylmalate. Reaction R07399. No gene is listed for this step.
(2) (R)-2-Methylmalate => 2-Methylmaleate. (R)-2-Methylmalate <=> 2-Methylmaleate + H2O (R03896, EC 4.2.1.35). Catalysed by 3-isopropylmalate/(R)-2-methylmalate dehydratase large subunit: leuC; 3-isopropylmalate/(R)-2-methylmalate dehydratase small subunit: leuD.
(3) 2-Methylmaleate => D-erythro-3-Methylmalate. 2-Methylmaleate + H2O <=> D-erythro-3-Methylmalate (R03898, EC 4.2.1.35). Catalysed by 3-isopropylmalate/(R)-2-methylmalate dehydratase large subunit: leuC; 3-isopropylmalate/(R)-2-methylmalate dehydratase small subunit: leuD.
(4) D-erythro-3-Methylmalate => 2-Oxobutanoate. 2-Oxobutanoate + CO2 + NADH + H+ <=> D-erythro-3-Methylmalate + NAD+ (R00994, EC 1.1.1.85). Catalysed by 3-isopropylmalate dehydrogenase: leuB.

[Further reactions]
  L-Threonine => 2-Oxobutanoate. L-Threonine <=> 2-Oxobutanoate + Ammonia (R00996, EC 4.3.1.19). Catalysed by threonine dehydratase: ilvA (J4854_02155).
  3-Methyl-2-oxobutanoic acid <=> L-Valine. L-Valine + Pyruvate <=> 3-Methyl-2-oxobutanoic acid + L-Alanine (R01215, EC 2.6.1.66). Catalysed by alanine-synthesizing transaminase: J4854_08455.
  L-Leucine <=> 4-Methyl-2-oxopentanoate. L-Leucine + 2-Oxoglutarate <=> 4-Methyl-2-oxopentanoate + L-Glutamate (R01090, EC 2.6.1.42). Catalysed by branched-chain amino acid aminotransferase: J4854_05510.

[Modules complete in this genome]
  Valine/isoleucine biosynthesis, pyruvate => valine / 2-oxobutanoate => isoleucine (M00019)
  Isoleucine biosynthesis, threonine => 2-oxobutanoate => isoleucine (M00570)
  Leucine biosynthesis, 2-oxoisovalerate => 2-oxoisocaproate (M00432)
